Photosynthesis > photophosphorylation > linear electron flow > ferredoxin electron carrier activities > non-NADP-reduction-targeted ferredoxin (FdC)
Physcomitrium patens, MapMan bin assignment (PLAZA 5.0)

Identifier: 1.1.5.1.2
Parent bin: Photosynthesis > photophosphorylation > linear electron flow > ferredoxin electron carrier activities

Genes assigned to this bin (2):
- LOC112294492 (uncharacterized LOC112294492)
- LOC112293045 (ferredoxin C 1, chloroplastic)
